Moclobemide Amine Oxidase B Serotonin Antidepressant Action Pathway (SMP0126754, PW128358)

Organism: Homo sapiens
Category: Metabolite Pathway / Drug Action

Summary:
Moclobemide is a reversible monoamine oxidase inhibitor (MAOIs) selective for the isoform A (RIMA). This molecule is indicated in the treatment of major depressive disorder (MDD) and bipolar disorder. he monoamine oxidase is an enzyme that catalyzes the oxidative deamination of many amines like serotonin, norepinephrine, epinephrine, and dopamine. There are 2 isoforms of this protein: A and B. The first one is found in cells located in the periphery and breakdown serotonin, norepinephrine, epinephrine, dopamine, and tyramine. The second one, the B isoform, breakdowns phenylethylamine, norepinephrine, epinephrine, dopamine, and tyramine. This isoform is found in the extracellular tissues and mostly in the brain. The mechanism of action of the MAOIs is still not determined, it is thought that they act by increasing free serotonin and norepinephrine (shown in this pathway) concentrations and/or by altering the concentrations of other amines in the CNS. MAO A inhibition is thought to be more relevant to antidepressant activity than the inhibition caused by MAO B. Selective MAO B inhibitors have no antidepressant effects. This drug is administered as an oral tablet. An overdose would result in hypertension, drowsiness, dizziness, confusion, tremors, headache, agitation, muscle rigidity, and seizures.

Reactions among these elements:
1. L-Tryptophan + Tetrahydrobiopterin + Oxygen => 5-Hydroxy-L-tryptophan + 4a-Hydroxytetrahydrobiopterin; enzyme: Tryptophan 5-hydroxylase 1 (TPH1)
2. 5-Hydroxy-L-tryptophan => Serotonin + Carbon dioxide; enzyme: Aromatic-L-amino-acid decarboxylase (DDC)

Proteins:
5-hydroxytryptamine receptor 2A (HTR2A, P28223); 5-hydroxytryptamine receptor 2C (HTR2C, P28335); Amine oxidase [flavin-containing] B (MAOB, P27338); Voltage-dependent P/Q-type calcium channel subunit alpha-1A (CACNA1A, O00555); Voltage-dependent L-type calcium channel subunit beta-1 (CACNB1, Q02641); Voltage-dependent calcium channel subunit alpha-2/delta-2 (CACNA2D2, Q9NY47); Synaptic vesicular amine transporter (SLC18A2, Q05940); Tryptophan 5-hydroxylase 1 (TPH1, P17752); Aromatic-L-amino-acid decarboxylase (DDC, P20711)

Compounds and other labels in the diagram:
4a-Hydroxytetrahydrobiopterin; 5-Hydroxy-L-tryptophan; 5-Hydroxyindoleacetic acid; Ammonia; Calcium; Carbon dioxide; FAD; Hydrogen peroxide; Inhibition; L-Tryptophan; Moclobemide; Oxygen; Pyridoxal 5'-phosphate; Serotonin; Tetrahydrobiopterin; Water

References:
PMID 29126136, PMID 12595913, PMID 12968990, PMID 8875133, PMID 2377472, PMID 7986090, PMID 15489334, PMID 2590185, PMID 1612608, PMID 1540578, PMID 11176968, PMID 10049321, PMID 8898206, PMID 1385409, PMID 1309651, PMID 7916667